Dimethylallyl diphosphate biosynthesis in Aquibium carbonis

Class: Isoprenoid biosynthesis. Proteins placed by automatic annotation (unreviewed entries).

Sub-pathway: dimethylallyl diphosphate from (2E)-4-hydroxy-3-methylbutenyl diphosphate
Step 1 of 1: 4-hydroxy-3-methylbut-2-enyl diphosphate reductase (EC 1.17.7.4). Genes: ispH (EJC49_03100, A0A3R9YAG7)
  dimethylallyl diphosphate + 2 oxidized [2Fe-2S]-[ferredoxin] + H2O = (2E)-4-hydroxy-3-methylbut-2-enyl diphosphate + 2 reduced [2Fe-2S]-[ferredoxin] + 2 H(+) [RHEA:24825]
  isopentenyl diphosphate + 2 oxidized [2Fe-2S]-[ferredoxin] + H2O = (2E)-4-hydroxy-3-methylbut-2-enyl diphosphate + 2 reduced [2Fe-2S]-[ferredoxin] + 2 H(+) [RHEA:24488]
